Regulon: Thhalv10013367m.g targets
Species: Eutrema salsugineum
Database: PlantRegMap
Method: promoter scan with the factor's binding motif, no further support

Genes with the motif in their promoter (112):
Thhalv10000011m.g, Thhalv10000494m.g, Thhalv10000569m.g, Thhalv10001008m.g, Thhalv10001150m.g, Thhalv10001382m.g, Thhalv10001823m.g, Thhalv10001856m.g, Thhalv10001877m.g, Thhalv10002087m.g, Thhalv10002491m.g, Thhalv10003863m.g, Thhalv10003905m.g, Thhalv10003954m.g, Thhalv10004058m.g, Thhalv10004121m.g, Thhalv10004272m.g, Thhalv10004311m.g, Thhalv10004348m.g, Thhalv10004704m.g, Thhalv10005434m.g, Thhalv10005823m.g, Thhalv10005922m.g, Thhalv10006990m.g, Thhalv10007023m.g,
Thhalv10007233m.g, Thhalv10007749m.g, Thhalv10007773m.g, Thhalv10007822m.g, Thhalv10007936m.g, Thhalv10008598m.g, Thhalv10009609m.g, Thhalv10009838m.g, Thhalv10009950m.g, Thhalv10009951m.g, Thhalv10011325m.g, Thhalv10011468m.g, Thhalv10012783m.g, Thhalv10013166m.g, Thhalv10013196m.g, Thhalv10013280m.g, Thhalv10013718m.g, Thhalv10013922m.g, Thhalv10014379m.g, Thhalv10014513m.g, Thhalv10014606m.g, Thhalv10014766m.g, Thhalv10014777m.g, Thhalv10014859m.g, Thhalv10015407m.g,
Thhalv10015898m.g, Thhalv10016155m.g, Thhalv10016241m.g, Thhalv10016386m.g, Thhalv10016445m.g, Thhalv10016533m.g, Thhalv10016661m.g, Thhalv10017176m.g, Thhalv10017264m.g, Thhalv10017449m.g, Thhalv10017714m.g, Thhalv10017724m.g, Thhalv10017757m.g, Thhalv10017805m.g, Thhalv10017816m.g, Thhalv10017844m.g, Thhalv10017944m.g, Thhalv10018420m.g, Thhalv10018544m.g, Thhalv10018590m.g, Thhalv10019031m.g, Thhalv10019117m.g, Thhalv10019720m.g, Thhalv10019727m.g, Thhalv10019740m.g,
Thhalv10019766m.g, Thhalv10019971m.g, Thhalv10020103m.g, Thhalv10020373m.g, Thhalv10020374m.g, Thhalv10021101m.g, Thhalv10021202m.g, Thhalv10022044m.g, Thhalv10022368m.g, Thhalv10022756m.g, Thhalv10023023m.g, Thhalv10023188m.g, Thhalv10023639m.g, Thhalv10023641m.g, Thhalv10023767m.g, Thhalv10023897m.g, Thhalv10023949m.g, Thhalv10024040m.g, Thhalv10024080m.g, Thhalv10024314m.g, Thhalv10024390m.g, Thhalv10024664m.g, Thhalv10025702m.g, Thhalv10025758m.g, Thhalv10025931m.g,
Thhalv10026218m.g, Thhalv10026707m.g, Thhalv10026781m.g, Thhalv10027661m.g, Thhalv10027992m.g, Thhalv10028147m.g, Thhalv10028253m.g, Thhalv10028460m.g, Thhalv10028477m.g, Thhalv10028782m.g, Thhalv10028954m.g, Thhalv10029307m.g
